Organism: Roseateles asaccharophilus. Proteins placed by automatic annotation (unreviewed entries).

Sub-pathway: CTP from cytidine
Step 1 of 3: uridine/cytidine kinase (EC 2.7.1.48). Genes: udk (DFR39_101570, A0A4R6NBF7)
  uridine + ATP = UMP + ADP + H(+) [RHEA:16825]
  cytidine + ATP = CMP + ADP + H(+) [RHEA:24674]

Pathway: CTP biosynthesis via salvage pathway (pyrimidine metabolism) in Roseateles asaccharophilus.
